Organism: Deinococcus gobiensis I-0. Proteins placed by automatic annotation (unreviewed entries).

Sub-pathway: isocitrate from oxaloacetate
Step 1 of 2: citrate synthase (unknown stereospecificity) (EC 2.3.3.16); citrate (Si)-synthase (EC 2.3.3.1). Genes: DGo_CA2264 (H8GZ73)
  oxaloacetate + acetyl-CoA + H2O = citrate + CoA + H(+) [RHEA:16845]
Step 2 of 2: aconitate hydratase (EC 4.2.1.3); 2-methylisocitrate dehydratase (EC 4.2.1.99). Genes: DGo_CA1815 (H8GWT6)
  citrate = D-threo-isocitrate [RHEA:10336]
  (2S,3R)-3-hydroxybutane-1,2,3-tricarboxylate = 2-methyl-cis-aconitate + H2O [RHEA:17941]

Sub-pathway: succinate from succinyl-CoA (ligase route)
Step 1 of 1: succinate--CoA ligase (ADP-forming) (EC 6.2.1.5); succinate--CoA ligase (GDP-forming) (EC 6.2.1.4). Genes: sucD (DGo_CA1596, H8GV06), sucC (DGo_CA1597, H8GV07)
  succinate + ATP + CoA = succinyl-CoA + ADP + phosphate [RHEA:17661]
  GTP + succinate + CoA = succinyl-CoA + GDP + phosphate [RHEA:22120]

Sub-pathway: fumarate from succinate (eukaryal route)
Step 1 of 1: succinate dehydrogenase (EC 1.3.5.1). Genes: sdhA (DGo_CA1392, H8GTJ1)
  a quinone + succinate = fumarate + a quinol [RHEA:40523]

Sub-pathway: (S)-malate from fumarate
Step 1 of 1: fumarate hydratase (EC 4.2.1.2). Genes: fumC (DGo_CA0072, H8GSP3)
  (S)-malate = fumarate + H2O [RHEA:12460]

Pathway: tricarboxylic acid cycle (carbohydrate metabolism) in Deinococcus gobiensis I-0.
